Citrate cycle (TCA cycle) - Staphylococcus lugdunensis HKU09-01
KEGG pathway slg00020
Organism: Staphylococcus lugdunensis HKU09-01 (Prokaryotes > Bacteria > Bacilli > Staphylococcus)
Projected from a reference pathway through KEGG orthologs, so not all of it need apply to this organism.
Class: Metabolism > Carbohydrate metabolism

The citrate cycle (TCA cycle, Krebs cycle) is an important aerobic pathway for the final steps of the oxidation of carbohydrates and fatty acids. The cycle starts with acetyl-CoA, the activated form of acetate, derived from glycolysis and pyruvate oxidation for carbohydrates and from beta oxidation of fatty acids. The two-carbon acetyl group in acetyl-CoA is transferred to the four-carbon compound of oxaloacetate to form the six-carbon compound of citrate. In a series of reactions two carbons in citrate are oxidized to CO2 and the reaction pathway supplies NADH for use in the oxidative phosphorylation and other metabolic processes. The pathway also supplies important precursor metabolites including 2-oxoglutarate. At the end of the cycle the remaining four-carbon part is transformed back to oxaloacetate. According to the genome sequence data, many organisms seem to lack genes for the full cycle, but contain genes for specific segments.

## Citrate cycle (TCA cycle, Krebs cycle) (module M00009, complete in this genome)
(1) Acetyl-CoA + Oxaloacetate <=> Citrate. Citrate + CoA <=> Acetyl-CoA + H2O + Oxaloacetate (R00351, EC 2.3.3.1, 2.3.3.5). Catalysed by citrate synthase: SLGD_01234.
(2) Citrate <=> Isocitrate. Citrate <=> cis-Aconitate + H2O (R01325, EC 4.2.1.3). Catalysed by aconitate hydratase: SLGD_01549. Then: Isocitrate <=> cis-Aconitate + H2O (R01900, EC 4.2.1.3). Catalysed by aconitate hydratase: SLGD_01549. Alternatively: Citrate <=> Isocitrate (R01324, EC 4.2.1.3). Catalysed by aconitate hydratase: SLGD_01549.
(3) Isocitrate => 2-Oxoglutarate. Isocitrate + NADP+ <=> Oxalosuccinate + NADPH + H+ (R01899, EC 1.1.1.42). Catalysed by isocitrate dehydrogenase: SLGD_01235. Then: Oxalosuccinate <=> 2-Oxoglutarate + CO2 (R00268, EC 1.1.1.42). Catalysed by isocitrate dehydrogenase: SLGD_01235. Alternatively: Isocitrate + NADP+ <=> 2-Oxoglutarate + CO2 + NADPH + H+ (R00267, EC 1.1.1.42). Catalysed by isocitrate dehydrogenase: SLGD_01235.
(4) 2-Oxoglutarate + Enzyme N6-(lipoyl)lysine => [Dihydrolipoyllysine-residue succinyltransferase] S-succinyldihydrolipoyllysine. 2-Oxoglutarate + Thiamin diphosphate <=> 3-Carboxy-1-hydroxypropyl-ThPP + CO2 (R00621, EC 1.2.4.2). Catalysed by 2-oxoglutarate dehydrogenase E1 component: SLGD_01507. Then: 3-Carboxy-1-hydroxypropyl-ThPP + Enzyme N6-(lipoyl)lysine <=> [Dihydrolipoyllysine-residue succinyltransferase] S-succinyldihydrolipoyllysine + Thiamin diphosphate (R03316, EC 1.2.4.2). Catalysed by 2-oxoglutarate dehydrogenase E1 component: SLGD_01507. Alternatively: 2-Oxoglutarate + Enzyme N6-(lipoyl)lysine <=> [Dihydrolipoyllysine-residue succinyltransferase] S-succinyldihydrolipoyllysine + CO2 (R01700, EC 1.2.4.2). Catalysed by 2-oxoglutarate dehydrogenase E1 component: SLGD_01507.
(5) [Dihydrolipoyllysine-residue succinyltransferase] S-succinyldihydrolipoyllysine <=> Succinyl-CoA + Enzyme N6-(dihydrolipoyl)lysine. Succinyl-CoA + Enzyme N6-(dihydrolipoyl)lysine <=> CoA + [Dihydrolipoyllysine-residue succinyltransferase] S-succinyldihydrolipoyllysine (R02570, EC 2.3.1.61). Catalysed by 2-oxoglutarate dehydrogenase E2 component (dihydrolipoamide succinyltransferase): SLGD_01506.
(6) Enzyme N6-(dihydrolipoyl)lysine <=> Enzyme N6-(lipoyl)lysine. Enzyme N6-(dihydrolipoyl)lysine + NAD+ <=> Enzyme N6-(lipoyl)lysine + NADH + H+ (R07618, EC 1.8.1.4). Catalysed by dihydrolipoyl dehydrogenase: SLGD_00229, SLGD_00513, SLGD_01397, SLGD_01779.
* Alternative to steps 4-5: 2-Oxoglutarate <=> Succinyl-CoA. 2 Reduced ferredoxin + Succinyl-CoA + CO2 + 2 H+ <=> 2 Oxidized ferredoxin + 2-Oxoglutarate + CoA (R01197, EC 1.2.7.11, 1.2.7.3). Catalysed by 2-oxoglutarate/2-oxoacid ferredoxin oxidoreductase subunit alpha: SLGD_01605; 2-oxoglutarate/2-oxoacid ferredoxin oxidoreductase subunit beta: SLGD_01604.
(7) Succinyl-CoA <=> Succinate. ATP + Succinate + CoA <=> ADP + Orthophosphate + Succinyl-CoA (R00405, EC 6.2.1.5). Catalysed by succinyl-CoA synthetase alpha subunit: SLGD_01649; succinyl-CoA synthetase beta subunit: SLGD_01650.
(8) Succinate <=> Fumarate. Quinone + Succinate <=> Hydroquinone + Fumarate (R02164, EC 1.3.5.1). Catalysed by succinate dehydrogenase flavoprotein subunit: SLGD_01734; succinate dehydrogenase iron-sulfur subunit: SLGD_01733; succinate dehydrogenase cytochrome b subunit: SLGD_01735.
(9) Fumarate <=> (S)-Malate. (S)-Malate <=> Fumarate + H2O (R01082, EC 4.2.1.2). Catalysed by fumarate hydratase, class II: SLGD_01110.
(10) (S)-Malate => Oxaloacetate. (S)-Malate + NAD+ <=> Oxaloacetate + NADH + H+ (R00342, EC 1.1.1.37). Catalysed by malate dehydrogenase: SLGD_02139. Alternatively: (S)-Malate + Quinone <=> Oxaloacetate + Hydroquinone (R00361, EC 1.1.5.4). Catalysed by malate dehydrogenase (quinone): SLGD_00379, SLGD_00674.

## Pyruvate oxidation, pyruvate => acetyl-CoA (module M00307, complete in this genome)
(1) Pyruvate + Thiamin diphosphate => 2-(alpha-Hydroxyethyl)thiamine diphosphate. Pyruvate + Thiamin diphosphate <=> 2-(alpha-Hydroxyethyl)thiamine diphosphate + CO2 (R00014, EC 1.2.4.1). Catalysed by pyruvate dehydrogenase E1 component subunit alpha: SLGD_01782; pyruvate dehydrogenase E1 component subunit beta: SLGD_01781.
(2) 2-(alpha-Hydroxyethyl)thiamine diphosphate + Enzyme N6-(lipoyl)lysine <=> [Dihydrolipoyllysine-residue acetyltransferase] S-acetyldihydrolipoyllysine + Thiamin diphosphate (R03270, EC 1.2.4.1). Catalysed by pyruvate dehydrogenase E1 component subunit alpha: SLGD_01782; pyruvate dehydrogenase E1 component subunit beta: SLGD_01781.
(3) [Dihydrolipoyllysine-residue acetyltransferase] S-acetyldihydrolipoyllysine <=> Acetyl-CoA + Enzyme N6-(dihydrolipoyl)lysine. Acetyl-CoA + Enzyme N6-(dihydrolipoyl)lysine <=> CoA + [Dihydrolipoyllysine-residue acetyltransferase] S-acetyldihydrolipoyllysine (R02569, EC 2.3.1.12). Catalysed by pyruvate dehydrogenase E2 component (dihydrolipoyllysine-residue acetyltransferase): SLGD_00232, SLGD_01780.
* Alternative to steps 1-3: Pyruvate => Acetyl-CoA. Pyruvate + CoA + NAD+ <=> Acetyl-CoA + CO2 + NADH + H+ (R00209, EC 1.2.1.104). Catalysed by pyruvate dehydrogenase E1 component subunit alpha: SLGD_01782; pyruvate dehydrogenase E1 component subunit beta: SLGD_01781; dihydrolipoyl dehydrogenase: SLGD_00229, SLGD_00513, SLGD_01397, SLGD_01779; pyruvate dehydrogenase E2 component (dihydrolipoyllysine-residue acetyltransferase): SLGD_00232, SLGD_01780. Alternatively: 2 Reduced ferredoxin + Acetyl-CoA + CO2 + 2 H+ <=> 2 Oxidized ferredoxin + Pyruvate + CoA (R01196, EC 1.2.7.11). Catalysed by 2-oxoglutarate/2-oxoacid ferredoxin oxidoreductase subunit alpha: SLGD_01605; 2-oxoglutarate/2-oxoacid ferredoxin oxidoreductase subunit beta: SLGD_01604.
(4) Enzyme N6-(dihydrolipoyl)lysine <=> Enzyme N6-(lipoyl)lysine. Reaction R07618 (SLGD_00229, SLGD_00513, SLGD_01397, SLGD_01779), as in step 6 of module M00009.

## Further reactions
* Oxaloacetate => Phosphoenolpyruvate. ATP + Oxaloacetate <=> ADP + Phosphoenolpyruvate + CO2 (R00341, EC 4.1.1.49). Catalysed by phosphoenolpyruvate carboxykinase (ATP): SLGD_01148.
* Pyruvate => Oxaloacetate. ATP + Pyruvate + HCO3- <=> ADP + Orthophosphate + Oxaloacetate (R00344, EC 6.4.1.1). Catalysed by pyruvate carboxylase: SLGD_01760.

## Compounds on the reference map, across all species
Pyruvate; Acetyl-CoA; 2-Oxoglutarate; Oxaloacetate; Succinate; Thiamin diphosphate; Phosphoenolpyruvate; Succinyl-CoA; Fumarate; (S)-Malate; Citrate; Isocitrate; cis-Aconitate; 2-(alpha-Hydroxyethyl)thiamine diphosphate; Oxalosuccinate; 3-Carboxy-1-hydroxypropyl-ThPP; Enzyme N6-(lipoyl)lysine; Enzyme N6-(dihydrolipoyl)lysine; [Dihydrolipoyllysine-residue succinyltransferase] S-succinyldihydrolipoyllysine; [Dihydrolipoyllysine-residue acetyltransferase] S-acetyldihydrolipoyllysine

## Modules complete in this genome
* Citrate cycle, first carbon oxidation, oxaloacetate => 2-oxoglutarate (M00010)
* Citrate cycle, second carbon oxidation, 2-oxoglutarate => oxaloacetate (M00011)
* Gluconeogenesis, oxaloacetate => fructose-6P (M00003)
* Citrate cycle (TCA cycle, Krebs cycle) (M00009)
* Pyruvate oxidation, pyruvate => acetyl-CoA (M00307)

## Related pathways
* Glycolysis / Gluconeogenesis; Ascorbate and aldarate metabolism; Fatty acid biosynthesis; Fatty acid degradation; Oxidative phosphorylation; Arginine biosynthesis; Alanine, aspartate and glutamate metabolism; Valine, leucine and isoleucine degradation; Tyrosine metabolism; D-Amino acid metabolism; Glyoxylate and dicarboxylate metabolism
